Organism: Microbacterium aurantiacum. Proteins placed by automatic annotation (unreviewed entries).

Member: 3-hydroxyisobutyrate dehydrogenase (EC 1.1.1.31). Genes: XI38_04080 (A0A0M8MG08)
  3-hydroxy-2-methylpropanoate + NAD(+) = 2-methyl-3-oxopropanoate + NADH + H(+) [RHEA:17681]

Pathway: L-valine degradation (amino-acid degradation) in Microbacterium aurantiacum.
